TCA cycle in Psychrobacter arcticus 273-4

Genome GCF_000012305.1 (Gammaproteobacteria); 12 of 16 orthologous groups present.

- GltA, Citrate synthase (COG0372; EC 2.3.3.16): PSYC_RS00500 (WP_011279410.1, 426 aa), PSYC_RS05780 (WP_011280384.1, 379 aa)
  oxaloacetate + acetyl-CoA + H2O = citrate + CoA + H(+)
- AcnA, Aconitase A (COG1048; EC 4.2.1.3): PSYC_RS05785 (WP_041758010.1, 877 aa), PSYC_RS10685 (WP_011281315.1, 939 aa)
  citrate = D-threo-isocitrate
- AcnB, Aconitase B (COG1049; EC 4.2.1.3): PSYC_RS03925 (WP_011280032.1, 867 aa)
  citrate = D-threo-isocitrate
- IcdM, Isocitrate dehydrogenase (COG2838; EC 1.1.1.42): PSYC_RS01490 (WP_011279595.1, 739 aa)
  D-threo-isocitrate + NADP(+) = 2-oxoglutarate + CO2 + NADPH
- LeuB, Isocitrate dehydrogenase (COG0473; EC 1.1.1.42): PSYC_RS07310 (WP_011280679.1, 367 aa)
  D-threo-isocitrate + NADP(+) = 2-oxoglutarate + CO2 + NADPH
- SucA, 2-oxoglutarate dehydrogenase complex, dehydrogenase (E1) component (COG0567; EC 1.2.4.2): PSYC_RS00525 (WP_011279415.1, 961 aa)
  N(6)-[(R)-lipoyl]-L-lysyl-[protein] + 2-oxoglutarate + H(+) = N(6)-[(R)-S(8)-succinyldihydrolipoyl]-L-lysyl-[protein] + CO2
- SucD, Succinyl-CoA synthetase, alpha subunit (COG0074; EC 6.2.1.5): PSYC_RS00545 (WP_011279419.1, 291 aa)
  succinate + ATP + CoA = succinyl-CoA + ADP + phosphate
- SucC, Succinyl-CoA synthetase, beta subunit (COG0045; EC 6.2.1.5): PSYC_RS00540 (WP_011279418.1, 388 aa)
  succinate + ATP + CoA = succinyl-CoA + ADP + phosphate
- SdhA, Succinate dehydrogenase, flavoprotein subunit (COG1053; EC 1.3.5.1): PSYC_RS00515 (WP_011279413.1, 616 aa)
  a quinone + succinate = fumarate + a quinol
- SdhB/FrdB, Succinate dehydrogenase, Fe-S protein subunit (COG0479; EC 1.3.5.1): PSYC_RS00520 (WP_011279414.1, 236 aa)
  a quinone + succinate = fumarate + a quinol
- FumC, Fumarase hydratase, class II (COG0114; EC 4.2.1.2): PSYC_RS08595 (WP_011280921.1, 467 aa)
  (S)-malate = fumarate + H2O
- Mdh, Malate dehydrogenase (COG0039; EC 1.1.1.37): PSYC_RS09130 (WP_011281023.1, 329 aa)
  (S)-malate + NAD(+) = oxaloacetate + NADH + H(+)
Not found in this genome: Icd (COG0538), TtdA (COG1951), FumA (COG1838), AllD (COG2055)
